A KEGG organism pathway
Organism: Corynebacterium lizhenjunii (Prokaryotes > Bacteria > Actinomycetota > Corynebacterium)
Projected from a reference pathway through KEGG orthologs, so not all of it need apply to this organism.

Reactions:
- Succinate + Quinone => Fumarate + Hydroquinone. Quinone + Succinate <=> Hydroquinone + Fumarate (R02164, EC 1.3.5.1). Catalysed by succinate dehydrogenase flavoprotein subunit: G7Y31_01260; succinate dehydrogenase iron-sulfur subunit: G7Y31_01265; succinate dehydrogenase cytochrome b subunit: G7Y31_01255.

Other genes on the map:
- G7Y31_05735: NAD(P)/FAD-dependent oxidoreductase [K03885; EC 1.6.5.9]
- G7Y31_08150: ubiquinol-cytochrome c reductase iron-sulfur subunit [K03890; EC 7.1.1.8]
- G7Y31_08145: cytochrome bc complex cytochrome b subunit [K03891; EC 7.1.1.8]
- G7Y31_08155: c-type cytochrome [K03889; EC 7.1.1.8]
- G7Y31_06105: protoheme IX farnesyltransferase [K02257; EC 2.5.1.141]
- G7Y31_08165: cytochrome c oxidase subunit 4 [K27109; EC 7.1.1.9]
- G7Y31_08160: heme-copper oxidase subunit III [K02276; EC 7.1.1.9]
- ctaD (G7Y31_09965): cytochrome c oxidase subunit I [K02274; EC 7.1.1.9]
- G7Y31_08170: cytochrome c oxidase subunit II [K02275; EC 7.1.1.9]
- G7Y31_06095: heme
- G7Y31_04740: F0F1 ATP synthase subunit alpha [K02111; EC 7.1.2.2, 7.2.2.1]
- atpD (G7Y31_04750): F0F1 ATP synthase subunit beta [K02112; EC 7.1.2.2, 7.2.2.1]
- G7Y31_04745: F0F1 ATP synthase subunit gamma [K02115]
- G7Y31_04735: F0F1 ATP synthase subunit delta [K02113]
- G7Y31_04755: F0F1 ATP synthase subunit epsilon [K02114]
- atpB (G7Y31_04720): F0F1 ATP synthase subunit [K02108]
- G7Y31_04730: F0F1 ATP synthase subunit
- G7Y31_04725: ATP synthase F0 subunit

The pathway described above: Oxidative phosphorylation - Corynebacterium lizhenjunii
KEGG pathway cliz00190
Class: Metabolism > Energy metabolism

Modules complete in this genome:
- Cytochrome bc1 complex respiratory unit (M00151)
- Cytochrome c oxidase, prokaryotes (M00155)
- F-type ATPase, prokaryotes and chloroplasts (M00157)
